Starch and sucrose metabolism in unclassified Ruminococcaceae (metagenomic species pangenome msp_0632)
Subsystem of Gut microbiome atlas model msp_0632, a genome-scale metabolic model of unclassified Ruminococcaceae (metagenomic species pangenome msp_0632). It holds 14 reactions.
The model file names no subsystems; reactions are grouped by the subsystem or pathway that their identifiers have in BiGG, VMH, KEGG or MetaCyc, so a group may be only a fragment of its pathway.

- H2O + CELB → 2 beta-D-Glucose in the cytosol. beta-D-Glucoside glucohydrolase (EC 3.2.1.21), no gene assigned.
- H2O + CELB → 2 D-Glucose in the cytosol. 1,4-beta-D-Glucan glucohydrolase (EC 3.2.1.74, 3.2.1.21), no gene assigned.
- Phosphate + H+ + Maltose ⇌ D-Glucose + beta-D-Glucose 1-phosphate in the cytosol. Maltose:orthophosphate 1-beta-D-glucosyltransferase (EC 2.4.1.8), no gene assigned.
- Phosphate + H+ + TRHL ⇌ D-Glucose + beta-D-Glucose 1-phosphate in the cytosol. alpha,alpha-Trehalose:orthophosphate beta-D-glucosyltransferase (EC 2.4.1.64), no gene assigned.
- Maltose + Amylotriose ⇌ D-Glucose + Maltotetraose in the cytosol. Amylomaltase (maltotriose) (EC 2.4.1.25), no gene assigned.
- Maltose + Maltotetraose ⇌ D-Glucose + Maltopentaose in the cytosol. Amylomaltase (maltotetraose) (EC 2.4.1.25), no gene assigned.
- Maltose + Maltopentaose ⇌ D-Glucose + Maltohexaose in the cytosol. Amylomaltase (maltopentaose) (EC 2.4.1.25), no gene assigned.
- beta-D-Glucose 1-phosphate ⇌ beta-D-Glucose 6-phosphate in the cytosol. beta-D-Glucose 1-phosphate 1,6-phosphomutase (EC 5.4.2.6), no gene assigned.
- Phosphate + H+ + Starch ⇌ Glucose-1-phosphate + Amylose in the cytosol. 1,4-alpha-D-Glucan:orthophosphate alpha-D-glucosyltransferase (EC 2.4.1.1), no gene assigned.
- ATP + Glucose-1-phosphate ⇌ PPi + ADPglucose in the cytosol. ATP:alpha-D-glucose-1-phosphate adenyltransferase (EC 2.7.7.27), no gene assigned.
- H2O + Cyclomaltodextrin → Maltodextrin in the cytosol. Cyclomaltodextrin dextrin-hydrolase (decyclizing) (EC 3.2.1.54), no gene assigned.
- H2O + D-Glucoside → D-Glucose + ROH in the cytosol. D-Glucoside glucohydrolase (EC 3.2.1.21), no gene assigned.
- Starch → 4 D-Glucose + Maltose in the cytosol. 1,4-alpha-D-Glucan maltohydrolase (EC 3.2.1.2), no gene assigned.
- H2O + Maltose → 2 D-Glucose in the cytosol. alpha-D-Glucoside glucohydrolase (EC 3.2.1.20), no gene assigned.